DUMP biosynthesis in Slackia faecicanis

Class: Pyrimidine metabolism. Proteins placed by automatic annotation (unreviewed entries).

Sub-pathway: dUMP from dCTP (dUTP route)
Step 2 of 2: dUTP diphosphatase (EC 3.6.1.23). Genes: dut (DMP07_02155, A0A3N0AHP3)
  dUTP + H2O = dUMP + diphosphate + H(+) [RHEA:10248]
